Glyoxylate cycle in Allobosea psychrotolerans

Class: Carbohydrate metabolism. Proteins placed by automatic annotation (unreviewed entries).

Sub-pathway: (S)-malate from isocitrate
Step 2 of 2: malate synthase (EC 2.3.3.9). Genes: CYD53_10132 (A0A2S4MP28)
  glyoxylate + acetyl-CoA + H2O = (S)-malate + CoA + H(+) [RHEA:18181]
